Aspartate biosynthesis I

Organism: Chlamydomonas reinhardtii
Source: Plant Reactome R-CRE-1119281; GO: L-aspartate biosynthetic process (GO:0006532)

Inferred computationally, by protein orthology, from the curated rice pathway; names of forms and residue numbers follow that pathway's proteins.

Parent pathway: Amino acid biosynthesis

Steps:

Step 1. Aspartate aminotransferase
Reaction: L-Glu + OA -> L-Asp + 2OG
Takes place in: cytosol
Catalyst: aspartate transaminase, L-aspartate:2-oxoglutarate transaminase activity (EC 2.6.1.1)
Where:
  L-Glu = L-glutamate(1-)
  OA = oxaloacetate(2-)
  L-Asp = L-aspartate(1-)
  2OG = 2-oxoglutarate(2-)
  aspartate transaminase = any of CHLRE_06g257950v5, CHLRE_02g147302v5
Leads on, in another pathway, to: Formation of L-Asn catalyzed by asparagine synthase (in Asparagine biosynthesis)

Participating genes (2): CHLRE_02g147302v5, CHLRE_06g257950v5